# Cellular respiration > tricarboxylic acid cycle > succinate dehydrogenase complex > components > component SDH7

Organism: Davidia involucrata
Source: MapMan bin assignment (PLAZA 5.0)

Genes assigned to this bin (2):
- Dinv09171
- Dinv20690

Identifier: 2.3.6.1.7
Parent bin: Cellular respiration > tricarboxylic acid cycle > succinate dehydrogenase complex > components
